Lipopolysaccharide biosynthesis in Sulfurimonas paralvinellae

Class: Bacterial outer membrane biogenesis. Proteins placed by automatic annotation (unreviewed entries).

Member: 3-deoxy-8-phosphooctulonate synthase (EC 2.5.1.55). Genes: FM071_01555 (A0A7M1B5V8)
  D-arabinose 5-phosphate + phosphoenolpyruvate + H2O = 3-deoxy-alpha-D-manno-2-octulosonate-8-phosphate + phosphate [RHEA:14053]
